CRISPR-Cas system in Salmonella enterica sub enterica serovar Typhimurium LT2

Genome GCF_000006945.2 (Gammaproteobacteria); 6 of 46 orthologous groups present.

- Cas3, CRISPR-Cas type I system-associated endonuclease/helicase Cas3 (COG1203): STM2944 (NP_461865.1, 887 aa)
- Cas1, CRISPR-Cas system-associated integrase Cas1 (COG1518): STM2938 (NP_461859.1, 306 aa)
- Csa3, CRISPR-associated protein Csa3, CARF domain (COG3415): PSLT042 (NP_490532.1, 345 aa)
- Cas6e, CRISPR-Cas system endoribonuclease Cas6e, RAMP superfamily (COG5934): STM2941 (NP_461862.1, 352 aa)
- Cas8e, CRISPR-Cas system type I-E effector complex large subunit Cas8e (COG5942): STM2943 (NP_461864.1, 518 aa)
- Cse2gr11, CRISPR-Cas system type I-E effector complex small subunit Cse2 (COG5949): STM2942 (NP_461863.1, 186 aa)
Not found in this genome: Csm5 (COG1332), Cmr4 (COG1336), Csm3 (COG1337), Cas2 (COG1343), Cas10 (COG1353), Cmr1 (COG1367), Csm2 (COG1421), Cas4 (COG1468), Csx1 (COG1517), Csm4 (COG1567), Cas6 (COG1583), Cmr6 (COG1604), Cas5 (COG1688), Cmr3 (COG1769), Cas7 (COG1857), Cas3 (COG2254), Cmr5 (COG3337), Cas9 (COG3513), Cas7 (COG3649), Csm6 (COG4006), Cas4 (COG4343), Cas6a (COG5551), Cas10d (COG5930), Cas12a (COG5931), Cas3f (COG5932), Cas5f (COG5933), Cas6f (COG5935), Cas7f (COG5936), Cas8a4 (COG5937), Cas8b1 (COG5938), Cas8b2 (COG5939), Cas8b3 (COG5940), Cas8c (COG5941), Cas8f (COG5943), Cas8g1 (COG5944), Csb1gr7 (COG5945), Csb5gr5 (COG5946), Csc1gr5 (COG5947), Csc2gr7 (COG5948), Csx10gr5 (COG5950)
